Organism: Parafrankia soli. Proteins placed by automatic annotation (unreviewed entries).

Sub-pathway: (S)-malate from fumarate
Step 1 of 1: fumarate hydratase (EC 4.2.1.2). Genes: aspA (BBK14_00675, A0A1S1RNF5)
  (S)-malate = fumarate + H2O [RHEA:12460]

Sub-pathway: isocitrate from oxaloacetate
Step 1 of 2: citrate synthase (unknown stereospecificity) (EC 2.3.3.16); citrate (Si)-synthase (EC 2.3.3.1). Genes: BBK14_04700 (A0A1S1Q0V4)
  oxaloacetate + acetyl-CoA + H2O = citrate + CoA + H(+) [RHEA:16845]
Step 2 of 2: aconitate hydratase (EC 4.2.1.3). Genes: acnA (BBK14_32490, A0A1S1R4B8)
  citrate = D-threo-isocitrate [RHEA:10336]

Sub-pathway: succinyl-CoA from 2-oxoglutarate (dehydrogenase route)
Step 1 of 1: dihydrolipoyllysine-residue succinyltransferase (EC 2.3.1.61); oxoglutarate dehydrogenase (succinyl-transferring) (EC 1.2.4.2). Genes: kgd (BBK14_01400, A0A1S1RLL1)
  N(6)-[(R)-dihydrolipoyl]-L-lysyl-[protein] + succinyl-CoA = N(6)-[(R)-S(8)-succinyldihydrolipoyl]-L-lysyl-[protein] + CoA [RHEA:15213]
  N(6)-[(R)-lipoyl]-L-lysyl-[protein] + 2-oxoglutarate + H(+) = N(6)-[(R)-S(8)-succinyldihydrolipoyl]-L-lysyl-[protein] + CO2 [RHEA:12188]

Sub-pathway: succinate from succinyl-CoA (ligase route)
Step 1 of 1: succinate--CoA ligase (ADP-forming) (EC 6.2.1.5); succinate--CoA ligase (GDP-forming) (EC 6.2.1.4). Genes: sucC (BBK14_06675, A0A1S1PHX0), sucD (BBK14_06670, A0A1S1PMF4)
  succinate + ATP + CoA = succinyl-CoA + ADP + phosphate [RHEA:17661]
  GTP + succinate + CoA = succinyl-CoA + GDP + phosphate [RHEA:22120]

Not placed at a step:
Other members. Genes: BBK14_04710 (A0A1S1Q0Z9)

Pathway: tricarboxylic acid cycle (carbohydrate metabolism) in Parafrankia soli.
